(R)-pantothenate biosynthesis in Zoogloea oleivorans

Class: Cofactor biosynthesis. Proteins placed by automatic annotation (unreviewed entries).

Sub-pathway: (R)-pantoate from 3-methyl-2-oxobutanoate
Step 1 of 2: 3-methyl-2-oxobutanoate hydroxymethyltransferase (EC 2.1.2.11). Genes: panB (ETQ85_16840, A0A6C2CN90)
  (6R)-5,10-methylene-5,6,7,8-tetrahydrofolate + 3-methyl-2-oxobutanoate + H2O = 2-dehydropantoate + (6S)-5,6,7,8-tetrahydrofolate [RHEA:11824]

Sub-pathway: (R)-pantothenate from (R)-pantoate and beta-alanine
Step 1 of 1: pantoate--beta-alanine ligase (AMP-forming) (EC 6.3.2.1). Genes: panC (ETQ85_16845, A0A6C2CN85)
  (R)-pantoate + beta-alanine + ATP = (R)-pantothenate + AMP + diphosphate + H(+) [RHEA:10912]
